Organism: Quercus lobata
Source: MapMan bin assignment (PLAZA 5.0)

Genes assigned to this bin (2):
- QL02p091623
- QL02p091680

MapMan bin: Protein modification > lipidation > glycophosphatidylinositol (GPI) anchor addition > GPI pre-assembly > GPI N-acetylglucosamine transferase complex > component PIG-A
Identifier: 18.3.4.1.1.1
Parent bin: Protein modification > lipidation > glycophosphatidylinositol (GPI) anchor addition > GPI pre-assembly > GPI N-acetylglucosamine transferase complex
